Phenylalanine, tyrosine and tryptophan biosynthesis - Allobaculum mucilyticum
KEGG pathway amuo00400
Organism: Allobaculum mucilyticum (Prokaryotes > Bacteria > other Bacillota > Allobaculum)
Projected from a reference pathway through KEGG orthologs, so not all of it need apply to this organism.
Class: Metabolism > Amino acid metabolism

Shikimate pathway, phosphoenolpyruvate + erythrose-4P => chorismate (module M00022, partly present):
Step 1: Phosphoenolpyruvate + D-Erythrose 4-phosphate => 2-Dehydro-3-deoxy-D-arabino-heptonate 7-phosphate. Phosphoenolpyruvate + D-Erythrose 4-phosphate + H2O <=> 2-Dehydro-3-deoxy-D-arabino-heptonate 7-phosphate + Orthophosphate (R01826, EC 2.5.1.54). Catalysed by 3-deoxy-7-phosphoheptulonate synthase: KWG62_01530; 3-deoxy-7-phosphoheptulonate synthase: aroF (KWG62_12705).
Step 2: 2-Dehydro-3-deoxy-D-arabino-heptonate 7-phosphate => 3-Dehydroquinate. 2-Dehydro-3-deoxy-D-arabino-heptonate 7-phosphate <=> 3-Dehydroquinate + Orthophosphate (R03083, EC 4.2.3.4). Catalysed by 3-dehydroquinate synthase: KWG62_05810.
Step 3: 3-Dehydroquinate <=> 3-Dehydroshikimate. 3-Dehydroquinate <=> 3-Dehydroshikimate + H2O (R03084, EC 4.2.1.10). Catalysed by 3-dehydroquinate dehydratase I: aroD (KWG62_12665).
Step 4: 3-Dehydroshikimate <=> Shikimate. Reaction R02413. No gene is listed for this step.
Step 5: Shikimate => Shikimate 3-phosphate. ATP + Shikimate <=> ADP + Shikimate 3-phosphate (R02412, EC 2.7.1.71). Catalysed by shikimate kinase: KWG62_12630.
Step 6: Shikimate 3-phosphate <=> 5-O-(1-Carboxyvinyl)-3-phosphoshikimate. Phosphoenolpyruvate + Shikimate 3-phosphate <=> Orthophosphate + 5-O-(1-Carboxyvinyl)-3-phosphoshikimate (R03460, EC 2.5.1.19). Catalysed by 3-phosphoshikimate 1-carboxyvinyltransferase: aroA (KWG62_05820).
Step 7: 5-O-(1-Carboxyvinyl)-3-phosphoshikimate => Chorismate. 5-O-(1-Carboxyvinyl)-3-phosphoshikimate <=> Chorismate + Orthophosphate (R01714, EC 4.2.3.5). Catalysed by chorismate synthase: aroC (KWG62_05815).

Phenylalanine biosynthesis, chorismate => phenylpyruvate => phenylalanine (module M00024, partly present):
Step 1: Chorismate <=> Prephenate (R01715, EC 5.4.99.5). Catalysed by chorismate mutase: KWG62_02340; chorismate mutase / prephenate dehydratase: KWG62_05805.
Step 2: Prephenate => Phenylpyruvate. Prephenate <=> Phenylpyruvate + H2O + CO2 (R01373, EC 4.2.1.51). Catalysed by chorismate mutase / prephenate dehydratase: KWG62_05805.
Step 3: Phenylpyruvate <=> L-Phenylalanine. L-Phenylalanine + 2-Oxoglutarate <=> Phenylpyruvate + L-Glutamate (R00694, EC 2.6.1.9). Catalysed by histidinol-phosphate aminotransferase: KWG62_01785.

Tyrosine biosynthesis, chorismate => HPP => tyrosine (module M00025, partly present):
Step 1: Chorismate <=> Prephenate. Reaction R01715 (KWG62_02340, KWG62_05805), as in step 1 of module M00024.
Step 2: Prephenate <=> 3-(4-Hydroxyphenyl)pyruvate. Prephenate + NAD+ <=> 3-(4-Hydroxyphenyl)pyruvate + CO2 + NADH + H+ (R01728, EC 1.3.1.12). Catalysed by prephenate dehydrogenase: KWG62_05825.
Step 3: 3-(4-Hydroxyphenyl)pyruvate <=> L-Tyrosine. L-Tyrosine + 2-Oxoglutarate <=> 3-(4-Hydroxyphenyl)pyruvate + L-Glutamate (R00734, EC 2.6.1.9). Catalysed by histidinol-phosphate aminotransferase: KWG62_01785.

Further reactions:
* Indoleglycerol phosphate <=> L-Tryptophan. L-Serine + Indoleglycerol phosphate <=> L-Tryptophan + D-Glyceraldehyde 3-phosphate + H2O (R02722, EC 4.2.1.20). Catalysed by tryptophan synthase beta chain: KWG62_10050.
* L-Arogenate => L-Phenylalanine. L-Arogenate <=> L-Phenylalanine + H2O + CO2 (R00691, EC 4.2.1.51). Catalysed by chorismate mutase / prephenate dehydratase: KWG62_05805.
* Indoleglycerol phosphate <=> Indole. Indoleglycerol phosphate <=> Indole + D-Glyceraldehyde 3-phosphate (R02340, EC 4.2.1.20). Catalysed by tryptophan synthase beta chain: KWG62_10050.
* Indole => L-Tryptophan. L-Serine + Indole <=> L-Tryptophan + H2O (R00674, EC 4.2.1.20). Catalysed by tryptophan synthase beta chain: KWG62_10050.

Compounds on the reference map, across all species:
Phosphoenolpyruvate; L-Tryptophan; L-Phenylalanine; L-Tyrosine; Anthranilate; 5-Phospho-alpha-D-ribose 1-diphosphate; Phenylpyruvate; 3,4-Dihydroxybenzoate; Chorismate; Prephenate; D-Erythrose 4-phosphate; Quinate; D-Fructose 1,6-bisphosphate; L-Aspartate 4-semialdehyde; Indole; Shikimate; 3-Hydroxybenzoate; L-Arogenate; 3-Dehydroquinate; D-Fructose 1-phosphate; 3-(4-Hydroxyphenyl)pyruvate; 5-O-(1-Carboxyvinyl)-3-phosphoshikimate; 1-(2-Carboxyphenylamino)-1-deoxy-D-ribulose 5-phosphate; 3-Dehydroshikimate; Shikimate 3-phosphate; Indoleglycerol phosphate; N-(5-Phospho-D-ribosyl)anthranilate; 2-Dehydro-3-deoxy-D-arabino-heptonate 7-phosphate; 6-Deoxy-5-ketofructose 1-phosphate; 2-Amino-3,7-dideoxy-D-threo-hept-6-ulosonic acid; L-Homophenylalanine; 2-Oxo-4-phenylbutyric acid; 2-Benzylmalic acid; 3-Benzylmalic acid; (4R,5R)-4,5-Dihydroxycyclohexa-1(6),2-diene-1-carboxylate

Related pathways:
* Glycolysis / Gluconeogenesis; Pentose phosphate pathway; Phenylalanine metabolism; Benzoate degradation; Tryptophan metabolism; Carbon fixation by Calvin cycle; Folate biosynthesis
